# Nitrogen metabolism - Chryseobacterium indologenes
KEGG pathway cio00910
Organism: Chryseobacterium indologenes (Prokaryotes > Bacteria > Bacteroidota > Chryseobacterium)
Genes are placed on KEGG's reference pathway by orthology. The organism may not use every step.
Class: Metabolism > Energy metabolism

The biological process of the nitrogen cycle is a complex interplay among different microorganisms catalyzing different reactions, where nitrogen is found in various oxidation states ranging from +5 in nitrate to -3 in ammonia. The core nitrogen cycle involves four reduction pathways and two oxidation pathways. Nitrogen fixation is the process of reducing atmospheric molecular nitrogen to ammonia, a biologically useful reduced form incorporated into amino acids and other vital compounds. The ability of fixing atmospheric nitrogen by the nitrogenase enzyme complex is present in restricted prokaryotes (diazotrophs). The other reduction pathways are assimilatory nitrate reduction and dissimilatory nitrate reduction both for conversion to ammonia, and denitrification. Denitrification is a respiration in which nitrate or nitrite is reduced as a terminal electron acceptor under low oxygen or anoxic conditions, producing gaseous nitrogen compounds (N2, NO and N2O) to the atmosphere. The two oxidation pathways are nitrification and anaerobic ammonium oxidation (anammox). Nitrification is the oxidation of ammonia (NH3) with oxygen into nitrite followed by the oxidation of nitrite into nitrate. The first step is performed by ammonia-oxidizing microorganisms (e.g., Nitrosomonas and Nitrosococcus) and the second step by nitrite-oxidizing microorganisms (e.g., Nitrobacter). Anammox is a biochemical process of oxidizing ammonium (NH4+) into dinitrogen gas (N2) using nitrite as an electron acceptor. It occurs in the anammoxosome, a membrane bound compartment inside the cytoplasm, of anammox bacteria (e.g., Planctomycetes).

Reactions:
* Nitric oxide => Nitrous oxide. 2 Nitric oxide + 2 Ferrocytochrome c + 2 H+ <=> Nitrous oxide + 2 Ferricytochrome c + H2O (R00294, EC 1.7.2.5). Catalysed by nitric oxide reductase subunit B: CEQ15_04015.
* Ammonia => L-Glutamine. ATP + L-Glutamate + Ammonia <=> ADP + Orthophosphate + L-Glutamine (R00253, EC 6.3.1.2). Catalysed by glutamine synthetase: CEQ15_19070.
* L-Glutamate <=> Ammonia. L-Glutamate + NADP+ + H2O <=> 2-Oxoglutarate + Ammonia + NADPH + H+ (R00248, EC 1.4.1.4). Catalysed by glutamate dehydrogenase (NADP+): CEQ15_18835.
* CO2 => HCO3-. HCO3- + H+ <=> CO2 + H2O (R10092, EC 4.2.1.1). Catalysed by carbonic anhydrase: CEQ15_19720, CEQ15_19735.
* 2-Nitropropane => Nitrite. Ethylnitronate + Oxygen + Reduced FMN <=> Acetaldehyde + Nitrite + FMN + H2O (R00025, EC 1.13.12.16). Catalysed by nitronate monooxygenase: CEQ15_00125.
